KBase model GCF_000014005.1: Cofactor and Prosthetic Group Biosynthesis
Organism: Candidatus Koribacter versatilis Ellin345
4 reactions and 8 genes.
The model file names no subsystems; reactions are grouped by the subsystem or pathway that their identifiers have in BiGG, VMH, KEGG or MetaCyc, so a group may be only a fragment of its pathway.

- NADH + H+ + 2-C-methyl-D-erythritol2-4-cyclodiphosphate -> H2O + NAD + 1-Hydroxy-2-methyl-2-butenyl 4-diphosphate in the cytosol. 2C-methyl-D-erythritol 2,4 cyclodiphosphate dehydratase, encoded by ACID345_RS07330.
- ATP + L-Tyrosine + L-Cysteine + 1-deoxy-D-xylulose5-phosphate -> H2O + CO2 + PPi + AMP + L-Alanine + 2 H+ + 4-Methyl-5--2-phosphoethyl-thiazole + 4-Hydroxy-benzylalcohol in the cytosol. thiazole phosphate synthesis, encoded by ACID345_RS01035 and ACID345_RS06780 and ACID345_RS03255 and ACID345_RS11730 and ACID345_RS21645 and ACID345_RS08995 and ACID345_RS00990.
- S-Adenosyl-L-methionine + 2-Demethylmenaquinone 8 -> S-Adenosyl-homocysteine + H+ + Menaquinone 8 in the cytosol. S-adenosylmethione:2-demethylmenaquinone methyltransferase, no gene assigned.
- H2O + NAD + AIR -> NADH + 2 Formate + 4 H+ + 4-Amino-5-phosphomethyl-2-methylpyrimidine in the cytosol. 4-amino-2-methyl-5-phosphomethylpyrimidine synthetase, no gene assigned.

Genes: ACID345_RS07330, ACID345_RS01035, ACID345_RS06780, ACID345_RS03255, ACID345_RS11730, ACID345_RS21645, ACID345_RS08995, ACID345_RS00990